A KEGG organism pathway
Organism: Dromaius novaehollandiae (emu) (Eukaryotes > Animals > Birds > Palaeognathae)
Genes are placed on KEGG's reference pathway by orthology. The organism may not use every step.

Reactions:
L-Cysteine => 3-Sulfino-L-alanine. L-Cysteine + Oxygen <=> 3-Sulfino-L-alanine (R00893, EC 1.13.11.20). Catalysed by cysteine dioxygenase: CDO1 (112985820).
L-Cysteate => Taurine. L-Cysteate <=> Taurine + CO2 (R01682, EC 4.1.1.15, 4.1.1.29). Catalysed by glutamate decarboxylase: GAD1 (112979320), GAD2 (112984049); sulfinoalanine decarboxylase / aspartate 1-decarboxylase: GADL1 (112982426), CSAD (112996850).
Taurine => 5-L-Glutamyl-taurine. (5-L-Glutamyl)-peptide + Taurine <=> Peptide + 5-L-Glutamyl-taurine (R01687, EC 2.3.2.2). Catalysed by gamma-glutamyltranspeptidase / glutathione hydrolase: GGT7 (112983188), 112989105; gamma-glutamyltranspeptidase / glutathione hydrolase / leukotriene-C4 hydrolase: GGT1 (112994628), GGT5 (112994686).
Taurine => Taurocholate. Choloyl-CoA + Taurine <=> CoA + Taurocholate (R03720, EC 2.3.1.65). Catalysed by bile acid-CoA:amino acid N-acyltransferase: 112988642.
3-Sulfino-L-alanine => Hypotaurine. 3-Sulfino-L-alanine <=> Hypotaurine + CO2 (R02466, EC 4.1.1.15, 4.1.1.29). Catalysed by glutamate decarboxylase: GAD1, GAD2; sulfinoalanine decarboxylase / aspartate 1-decarboxylase: GADL1, CSAD.
Hypotaurine => Taurine. Hypotaurine + NADPH + H+ + Oxygen <=> Taurine + NADP+ + H2O (R12959, EC 1.8.1.-). Catalysed by dimethylaniline monooxygenase (N-oxide forming) / hypotaurine monooxygenase: 112997361, FMO1 (112997363), 112997420, 112997428.

The pathway described above: Taurine and hypotaurine metabolism - Dromaius novaehollandiae (emu)
KEGG pathway dne00430
Class: Metabolism > Metabolism of other amino acids
